DUMP biosynthesis in Halomonas eurihalina

Class: Pyrimidine metabolism. Proteins placed by automatic annotation (unreviewed entries).

Sub-pathway: dUMP from dCTP (dUTP route)
Step 1 of 2: dCTP deaminase (EC 3.5.4.13). Genes: dcd (FZZ93_00380, A0A5D9DER4)
  dCTP + H2O + H(+) = dUTP + NH4(+) [RHEA:22680]
Step 2 of 2: dUTP diphosphatase (EC 3.6.1.23). Genes: dut (FZZ93_16175, A0A5D9CNC1)
  dUTP + H2O = dUMP + diphosphate + H(+) [RHEA:10248]
